Organism: Sporormia fimetaria CBS 119925. Proteins placed by automatic annotation (unreviewed entries).

Member: acyl-CoA oxidase (EC 1.3.3.6). Genes: M011DRAFT_490521 (A0A6A6UXT5), M011DRAFT_405898 (A0A6A6V8V8), M011DRAFT_463818 (A0A6A6VNZ2)
  a 2,3-saturated acyl-CoA + O2 = a (2E)-enoyl-CoA + H2O2 [RHEA:38959]

Pathway: peroxisomal fatty acid beta-oxidation (lipid metabolism) in Sporormia fimetaria CBS 119925.
